A pathway in Danio rerio.

Interactions (the order is not curated; it follows the arrows of the diagram):
1. Metabolite => Metabolite (catalysed by (dpm2, piga, pigh, pigc, pigq, pigp, PIGY))
2. Metabolite => Metabolite (catalysed by pigl)
3. Metabolite is linked to Metabolite (catalysed by flippase)
4. Metabolite => Metabolite (catalysed by pigw)
5. Metabolite => Metabolite (catalysed by (pigm, pigx))
6. Metabolite => Metabolite (catalysed by pigv)
7. Metabolite => Metabolite (catalysed by pign)
8. Metabolite => Metabolite (catalysed by pigb)
9. Metabolite => Metabolite (catalysed by (pigf, pigo))
10. Metabolite => Metabolite (catalysed by (pigf, PIGG))
11. Metabolite => Metabolite (catalysed by (gpaa1, pigk, pigt, pigs, pigu))
12. Metabolite -> Metabolite (stimulated by (mppe1, pgap1, pgap2, pgap3))

Genes and proteins (26): pigv, mppe1, pign, pigb, pigf, pigo, pigg, gpaa1, pigk, pigt, pigs, pigu, pgap1, pgap2, pgap3, pigm, pigx, pigw, dpm2, piga, pigh, pigc, pigq, pigl, pigp, pigy

Metabolites: Metabolite

Pathway name: Glycosylphosphatidyl inositol anchor pathway
Organism: Danio rerio. WikiPathways WP5505.
This pathway was inferred from Homo sapiens pathway WP5505.gpml (WP5505_r140638) with a 92.0% conversion rate.
Classified as: glycosylphosphatidylinositol anchor biosynthetic pathway; classic metabolic pathway

Pathways describing the synthesis of the complex Glycosylphosphatidylinositol metabolite, involving a series of steps catalyzed by the PIG proteins and protein complexes they form embedded in the endoplasmic reticulum membrane.

Diagram labels: Cytoplasm; ER Lumen; Endoplasmic Reticulum Membrane; Golgi then Cell Surface
Notes on components:
- mppe1: old name: PGAP5
References:
- Komath SS et al. (2022) Glycosylphosphatidylinositol Anchors. . PMID 35536964
- Freeze HH (2013) Understanding human glycosylation disorders: biochemistry leads the charge. J Biol Chem. PMID 23329837
- Lam C et al. (2015) Expanding the clinical and molecular characteristics of PIGT-CDG, a disorder of glycosylphosphatidylinositol anchors. Mol Genet Metab. PMID 25943031